# Novobiocin biosynthesis - Pseudomonas silesiensis
KEGG pathway psil00401
Organism: Pseudomonas silesiensis (Prokaryotes > Bacteria > other Gammaproteobacteria > Pseudomonas)
Genes are placed on KEGG's reference pathway by orthology. The organism may not use every step.
Class: Metabolism > Biosynthesis of other secondary metabolites

Reactions:
L-Tyrosine <=> 3-(4-Hydroxyphenyl)pyruvate. L-Tyrosine + 2-Oxoglutarate <=> 3-(4-Hydroxyphenyl)pyruvate + L-Glutamate (R00734, EC 2.6.1.1, 2.6.1.57, 2.6.1.9). Catalysed by aspartate aminotransferase: PMA3_26125; aspartate aminotransferase: PMA3_21815; histidinol-phosphate aminotransferase: PMA3_20940, PMA3_25010; aromatic-amino-acid transaminase: PMA3_08895.
Prephenate => 3-(4-Hydroxyphenyl)pyruvate. Prephenate + NAD+ <=> 3-(4-Hydroxyphenyl)pyruvate + CO2 + NADH + H+ (R01728, EC 1.3.1.12). Catalysed by cyclohexadieny/prephenate dehydrogenase / 3-phosphoshikimate 1-carboxyvinyltransferase: PMA3_20935.
